photosynthesis light reactions in Pylaiella littoralis
Subsystem of 16bestgem Pylaiella littoralis, a genome-scale metabolic model of Pylaiella littoralis. It holds 4 reactions and 10 genes.

reaction | equation | compartment | EC | gene rule | PMID
NADP+:ferredoxin oxidoreductase | NADP+ + H+ + 2 a reduced ferredoxin [iron-sulfur] cluster <-> 2 an oxidized ferredoxin [iron-sulfur] cluster + NADPH | extracellular | - | (P_littoralis_Contig8_174_3) or (P_littoralis_Contig434_6_1 and P_littoralis_Contig16_101_2) or (P_littoralis_Contig16_101_2) or (P_littoralis_Contig434_6_1) or (P_littoralis_Contig286_40_1) | -
RXN-15479 | hν [cytosol] + a reduced plastocyanin [cytosol] + an oxidized ferredoxin [iron-sulfur] cluster [extracellular] -> an oxidized plastocyanin [cytosol] + a reduced ferredoxin [iron-sulfur] cluster [extracellular] | several | - | P_littoralis_Contig1470_8_1 | -
Q-cycle | a plastoquinol [cytosol] + 2 an oxidized plastocyanin [cytosol] + 2 H+ [extracellular] -> a plastoquinone [cytosol] + 2 a reduced plastocyanin [cytosol] + 4 H+ [cytosol] | several | - | P_littoralis_Contig303_76_2 | -
H2O:plastoquinone reductase (light-dependent) | hν [cytosol] + 2 a plastoquinone [cytosol] + 4 H+ [extracellular] + 2 H2O [cytosol] -> 2 a plastoquinol [cytosol] + 4 H+ [cytosol] + dioxygen [cytosol] | several | - | (P_littoralis_Contig754_6_2) or (P_littoralis_Contig82_24_1) or (P_littoralis_Contig585_1_1) or (P_littoralis_Contig94_59_2) | -